33028.46 (emmamglass/ProbioticsAndWomensHealth): Fructose and mannose metabolism
Organism: Staphylococcus saccharolyticus
9 reactions and 14 genes.
The model file names no subsystems; reactions are grouped by the subsystem or pathway that their identifiers have in BiGG, VMH, KEGG or MetaCyc, so a group may be only a fragment of its pathway.
Gene identifiers with a prefix, such as pcay:FRD00_24375, appear to be sequence matches in KEGG and can belong to other species.

1. D-Allose-6-Phosphate Aldose-Ketose-Isomerase, EC 5.3.1.-
   D-Allose 6-phosphate ⇌ Allulose 6-phosphate  (cytosol)
   Genes: pcay:FRD00_24375 or tmt:Tmath_0186

2. Mannose-1-Phosphate Guanylyltransferase, EC 2.7.7.13
   GTP + D-Mannose1-phosphate → GDP-mannose + PPi  (cytosol)
   Genes: ful:C4N20_04100 or prc:EW14_1476

3. Protein-N(pai)-phosphohistidine:sugar N(pai)-phosphotransferase, EC 2.7.1.69
   beta-D-Mannose + Protein N-pros-phosphohistidine ⇌ D-mannose-6-phosphate + Protein histidine  (cytosol)
   Genes: lzh:D1B17_12095

4. D-mannose-6-phosphate aldose-ketose-isomerase, EC 5.3.1.8
   D-mannose-6-phosphate ⇌ 6-O-phosphonato-beta-D-fructofuranose  (cytosol)
   Genes: scar:DWB96_01130 or scap:AYP1020_1333

5. Protein-N(pai)-phosphohistidine:sugar N(pai)-phosphotransferase, EC 2.7.1.69
   D-Fructose + Protein N-pros-phosphohistidine ⇌ D-fructose-1-phosphate + Protein histidine  (cytosol)
   Genes: seps:DP17_1160 or ser:SERP0359

6. D-Fructose 1-phosphate D-glyceraldehyde-3-phosphate-lyase, EC 4.1.2.13
   D-fructose-1-phosphate ⇌ D-Glyceraldehyde + Glycerone-phosphate  (cytosol)
   Genes: scap:AYP1020_1778 or scar:DWB96_04050

7. Fructose-1-Phosphate Kinase, EC 2.7.1.56
   ATP + D-fructose-1-phosphate ⇌ ADP + H+ + D-fructose-1,6-bisphosphate  (cytosol)
   Genes: scar:DWB96_10740

8. Protein-N(pai)-phosphohistidine:sugar N(pai)-phosphotransferase, EC 2.7.1.69
   D-Mannitol + Protein N-pros-phosphohistidine ⇌ 1-O-phosphonato-D-mannitol + Protein histidine  (cytosol)
   Genes: dat:HRM2_08670

9. beta-D-Fructan fructohydrolase, EC 3.2.1.80
   Levan + H2O ⇌ D-Fructose  (cytosol)
   Genes: marf:CJ739_2575